Sulfur relay system - Nakamurella multipartita
KEGG pathway nml04122
Organism: Nakamurella multipartita (Prokaryotes > Bacteria > Actinomycetota > Nakamurella)
Genes are placed on KEGG's reference pathway by orthology. The organism may not use every step.
Class: Genetic Information Processing > Folding, sorting and degradation

[Interactions and regulation (reference wiring, genes placed by orthology)]
* Namu_1443 [iscS] activates Namu_3789 [TST]/Namu_4986 [TST].
* Namu_1697 [moaD]/Namu_4752 [moaD] binds Namu_2139 [moeZR].
* Namu_1697 [moaD]/Namu_4752 [moaD] activates Namu_4763 [MOCS2B].
* Namu_1443 [iscS] activates Namu_2139 [moeZR].

[Genes]
* Namu_1443: Cysteine desulfurase [K04487; EC 2.8.1.7]
* Namu_3789: Rhodanese domain protein [K01011; EC 2.8.1.1, 2.8.1.2]
* Namu_4986: Rhodanese domain protein [K01011; EC 2.8.1.1, 2.8.1.2]
* Namu_1444: tRNA(5-methylaminomethyl-2-thiouridylate)-methyl transferase [K00566; EC 2.8.1.13]
* Namu_4763: molybdopterin biosynthesis MoaE protein [K03635; EC 2.8.1.12]
* Namu_4751: molybdenum cofactor biosynthesis protein A [K03639; EC 4.1.99.22]
* Namu_1697: thiamineS protein [K03636]
* Namu_4752: thiamineS protein [K03636]
* Namu_2139: UBA/THIF-type NAD/FAD binding protein [K21147; EC 2.7.7.80, 2.7.7.-, 2.8.1.11, 2.8.1.-]
* Namu_4766: molybdenum cofactor biosynthesis protein C [K03637; EC 4.6.1.17]
* Namu_4884: thiamine biosynthesis protein ThiS [K03154]
* Namu_1698: cysteine synthase [K21148; EC 2.5.1.113]
* Namu_1696: Mov34/MPN/PAD-1 family protein [K21140; EC 3.13.1.6]
